Vancomycin resistance - Rickettsia tillamookensis
KEGG pathway rtl01502
Organism: Rickettsia tillamookensis (Prokaryotes > Bacteria > Alphaproteobacteria > Rickettsia)
Projected from a reference pathway through KEGG orthologs, so not all of it need apply to this organism.
Class: Human Diseases > Drug resistance: antimicrobial

Vancomycin (VCM) is a glycopeptide antibiotic agent that inhibits the synthesis of peptidolgycan in the production of bacterial cell walls. It is active in most Gram-positive bacteria and acts by binding to the D-Ala-D-Ala C-terminus of pentapeptide, thus blocking the addition of subunits to the peptidoglycan backbone. The resistance to VCM was first described among enterococci in the late 1980s in Europe. Subsequently, vancomycin-resistant enteococci (VRE) have been observed in many countries. The genes encoding resistance are carried on plasmids that can tranfer themselves from cell to cell and on tranponsons that can jump from plamids to the chromosome. Up to now, at least six resistance operon types are characterized, namely VanA, VanB, VanC, VanD, VanE and VanG. The VanA and VanB operons are detected on plasmids or in the chromosome, whereas the rest are found in the chromosome. In addition, Streptomyces, which is non-pathogenic, non-glycopeptide-producing actinomycete, also shows high-level resistance to VCM. In Streptomyces, novel genes (vanK and vanJ) are characterized with no counterparts found in the resistance clusters of pathogenic bacteria. The expression of vancomycin resistance pathway is induced by the VanS-VanR two component system, and D-Ala-D-Lac or D-Ala-D-Ser dipsipeptides are formed in place of D-Ala-D-Ala dipeptide. Thus, VCM cannot bind to pentadepsipeptide[D-Lac] or pentadepsipeptide[D-Ser]. The D-Ala-D-Lac variation shows high levels of resistance to VCM, especially in VanA type, wheras the D-Ala-D-Ser variation shows low levels of resistance. The modified pepidoglycan can interact with cross-linking enzymes (PBPs), thus cell wall is successfully formed.

[Genes]
vanXB (H6P87_00319): D-alanyl-D-alanine dipeptidase [K08641; EC 3.4.13.22]
ddpX (H6P87_01163): D-alanyl-D-alanine dipeptidase [K08641; EC 3.4.13.22]
ddl (H6P87_00338): D-alanine--D-alanine ligase [K01921; EC 6.3.2.4]
alr1 (H6P87_00133): Alanine racemase 1 [K01775; EC 5.1.1.1]
murF (H6P87_00943): UDP-N-acetylmuramoyl-tripeptide--D-alanyl-D-alanine ligase [K01929; EC 6.3.2.10]
mraY (H6P87_00942): Phospho-N-acetylmuramoyl-pentapeptide-transferase [K01000; EC 2.7.8.13]
murG (H6P87_00583): UDP-N-acetylglucosamine--N-acetylmuramyl-(pentapeptide) pyrophosphoryl-undecaprenol N-acetylglucosamine transferase [K02563; EC 2.4.1.227]
